Lipoic acid metabolism in Cryptococcus neoformans
Subsystem of Cryptococcus neoformans var. grubii H99 (sysyboom/iCNG99), a genome-scale metabolic model of Cryptococcus neoformans. It holds 8 reactions and 3 genes.

reaction | equation | compartment | EC | gene rule | PMID
R07770_m: ATP:lipoate adenylyltransferase | ATP + (R)-Lipoate → Lipoyl-AMP + Diphosphate | mitochondria | 6.3.1.20 | CNAG_03660 | -
R12429_m: [lipoyl-carrier protein E2]-L-lysine:octanoate ligase (AMP-forming) | Octanoic acid + Lipoyl-carrier protein E2 + ATP → H+ + Diphosphate + AMP + [Lipoyl-carrier protein E2]-N6-octanoyl-L-lysine | mitochondria | 6.3.1.20 | CNAG_03660 | -
R12431_m: octanoyl-CoA:lipoyl-carrier-protein-E2 N-octanoyltransferase | Octanoyl-CoA + Lipoyl-carrier protein E2 → CoA + [Lipoyl-carrier protein E2]-N6-octanoyl-L-lysine | mitochondria | 2.3.1.- | CNAG_03660 | -
R12433_m: [glycine cleavage system H]-L-lysine:(R)-lipoate ligase (AMP-forming) | Glycine cleavage system H + ATP + (R)-Lipoate → Lipoylprotein + H+ + Diphosphate + AMP | mitochondria | 6.3.1.20 | CNAG_03660 | -
R12434_m | Dihydrolipoate + ATP → Diphosphate + Dihydrolipoyl-AMP | mitochondria | - | CNAG_03660 | -
R12449_m: [lipoyl-carrier protein E2]-L-lysine:(R)-lipoate ligase (AMP-forming) | Lipoyl-carrier protein E2 + ATP + (R)-Lipoate → H+ + Enzyme N6-(lipoyl)lysine + Diphosphate + AMP | mitochondria | 6.3.1.20 | CNAG_03660 | -
R02571_m: Glutaryl-CoA:dihydrolipoamide S-succinyltransferase | CoA + [Dihydrolipoyllysine-residue succinyltransferase] S-glutaryldihydrolipoyllysine → H+ + Glutaryl-CoA + Enzyme N6-(dihydrolipoyl)lysine | mitochondria | 2.3.1.61 | CNAG_03596 | -
R12428_m: octanoyl-[acp]:Glycine-cleavage-system-H N-octanoyltransferase | Octanoyl-[acp] + Glycine cleavage system H → H+ + Acyl-carrier protein + [Glycine cleavage system H]-N6-octanoyl-L-lysine | mitochondria | 2.3.1.181 | CNAG_03473 | -

Genes: CNAG_03660, CNAG_03596, CNAG_03473